N(7)-methylguanine-tRNA biosynthesis in Planococcus massiliensis

Class: tRNA modification. Proteins placed by automatic annotation (unreviewed entries).

Member: tRNA (guanine(46)-N(7))-methyltransferase (EC 2.1.1.33). Genes: trmB (BN1080_02254, A0A098ELZ0)
  guanosine(46) in tRNA + S-adenosyl-L-methionine = N(7)-methylguanosine(46) in tRNA + S-adenosyl-L-homocysteine [RHEA:42708]
